Pantothenate and CoA biosynthesis - Eucalyptus grandis (rose gum)
KEGG pathway egr00770
Organism: Eucalyptus grandis (rose gum) (Eukaryotes > Plants > Eudicots > Myrtle family)
Derived from the reference map by orthology, which does not show that the pathway is active here.
Class: Metabolism > Metabolism of cofactors and vitamins

[Pyrimidine degradation, uracil => beta-alanine, thymine => 3-aminoisobutanoate (module M00046, complete in this genome)]
(1) Uracil <=> 5,6-Dihydrouracil. 5,6-Dihydrouracil + NADP+ <=> Uracil + NADPH + H+ (R00978, EC 1.3.1.2). Catalysed by dihydropyrimidine dehydrogenase (NADP+): 104425851.
(2) 5,6-Dihydrouracil => 3-Ureidopropionate. 5,6-Dihydrouracil + H2O <=> 3-Ureidopropionate (R02269, EC 3.5.2.2). Catalysed by dihydropyrimidinase: 104421456, 104421457.
(3) 3-Ureidopropionate => beta-Alanine. 3-Ureidopropionate + H2O <=> beta-Alanine + CO2 + Ammonia (R00905, EC 3.5.1.6). Catalysed by beta-ureidopropionase: 104452857.
(4) New starting compound: Thymine => (R)-5,6-Dihydrothymine. (R)-5,6-Dihydrothymine + NADP+ <=> Thymine + NADPH + H+ (R01415, EC 1.3.1.2). Catalysed by dihydropyrimidine dehydrogenase (NADP+): 104425851.
(5) (R)-5,6-Dihydrothymine => (R)-3-Ureidoisobutyrate. (R)-5,6-Dihydrothymine + H2O <=> (R)-3-Ureidoisobutyrate (R03055, EC 3.5.2.2). Catalysed by dihydropyrimidinase: 104421456, 104421457.
(6) (R)-3-Ureidoisobutyrate => (R)-3-Amino-2-methylpropanoate. (R)-3-Ureidoisobutyrate + H2O <=> (R)-3-Amino-2-methylpropanoate + CO2 + Ammonia (R04666, EC 3.5.1.6). Catalysed by beta-ureidopropionase: 104452857.

[Coenzyme A biosynthesis, pantothenate => CoA (module M00120, partly present)]
(1) Pantothenate => D-4'-Phosphopantothenate. ATP + Pantothenate <=> ADP + D-4'-Phosphopantothenate (R03018, EC 2.7.1.33). Catalysed by type II pantothenate kinase: 104433528.
(2) D-4'-Phosphopantothenate => (R)-4'-Phosphopantothenoyl-L-cysteine. ATP + D-4'-Phosphopantothenate + L-Cysteine <=> AMP + Diphosphate + (R)-4'-Phosphopantothenoyl-L-cysteine (R04230, EC 6.3.2.51). Catalysed by phosphopantothenate---cysteine ligase (ATP): 104450967.
(3) (R)-4'-Phosphopantothenoyl-L-cysteine => Pantetheine 4'-phosphate. (R)-4'-Phosphopantothenoyl-L-cysteine <=> Pantetheine 4'-phosphate + CO2 (R03269, EC 4.1.1.36). Catalysed by phosphopantothenoylcysteine decarboxylase: 104425119.
(4) Pantetheine 4'-phosphate <=> Dephospho-CoA. Reaction R03035. No gene is listed for this step.
(5) Dephospho-CoA => CoA. ATP + Dephospho-CoA <=> ADP + CoA (R00130, EC 2.7.1.24). Catalysed by dephospho-CoA kinase: 104426739.

[Pantothenate biosynthesis, 2-oxoisovalerate/spermine => pantothenate (module M00913, partly present)]
(1) 3-Methyl-2-oxobutanoic acid => 2-Dehydropantoate. 5,10-Methylenetetrahydrofolate + 3-Methyl-2-oxobutanoic acid + H2O <=> Tetrahydrofolate + 2-Dehydropantoate (R01226, EC 2.1.2.11). Catalysed by 3-methyl-2-oxobutanoate hydroxymethyltransferase: 104432329.
(2) 2-Dehydropantoate <=> (R)-Pantoate. Reaction R02472. No gene is listed for this step.
(3) New starting compound: Spermine => 3-Aminopropanal. Spermine + Oxygen + H2O <=> Spermidine + 3-Aminopropanal + Hydrogen peroxide (R09076, EC 1.5.3.17). Catalysed by polyamine oxidase: 104442425, 104422211.
(4) 3-Aminopropanal => beta-Alanine. 3-Aminopropanal + NAD+ + H2O <=> beta-Alanine + NADH + H+ (R00904, EC 1.2.1.3). Catalysed by aldehyde dehydrogenase (NAD+): 104418507, 104433835, 104433839, 104433837, 104433549, 104421521, 104423292, 104415976, 104419280, 104419683, 104450515, 104419281, 104426277, 120290781.
(5) (R)-Pantoate + beta-Alanine => Pantothenate. ATP + (R)-Pantoate + beta-Alanine <=> AMP + Diphosphate + Pantothenate (R02473, EC 6.3.2.1). Catalysed by pantoate--beta-alanine ligase: 104456547.

[Further reactions]
* L-Valine <=> 3-Methyl-2-oxobutanoic acid. L-Valine + 2-Oxoglutarate <=> 3-Methyl-2-oxobutanoic acid + L-Glutamate (R01214, EC 2.6.1.42). Catalysed by branched-chain amino acid aminotransferase: 104447807, 104418416, 104419810.
* Pantetheine 4'-phosphate <=> Dephospho-CoA. Dephospho-CoA + H2O <=> Pantetheine 4'-phosphate + AMP (R03036, EC 3.6.1.9). Catalysed by ectonucleotide pyrophosphatase/phosphodiesterase family member 1/3: 104438313.
* CoA + Apo-[acyl-carrier protein] => Acyl-carrier protein + Adenosine 3',5'-bisphosphate. CoA + Apo-[acyl-carrier protein] <=> Adenosine 3',5'-bisphosphate + Acyl-carrier protein (R01625, EC 2.7.8.-). Catalysed by 4'-phosphopantetheinyl transferase: 104447728, 104421124.
* Pyruvate => (S)-2-Acetolactate. (S)-2-Acetolactate + CO2 <=> 2 Pyruvate (R00226, EC 2.2.1.6). Catalysed by acetolactate synthase I/II/III large subunit: 104434221, 104416854, 104426156; acetolactate synthase I/III small subunit: 104457191, 104428082.
* (S)-2-Acetolactate => (R)-2,3-Dihydroxy-3-methylbutanoate. (R)-2,3-Dihydroxy-3-methylbutanoate + NADP+ <=> (S)-2-Acetolactate + NADPH + H+ (R04439, EC 1.1.1.86). Catalysed by ketol-acid reductoisomerase: 104424989.
* Pantetheine => Pantetheine 4'-phosphate. ATP + Pantetheine <=> ADP + Pantetheine 4'-phosphate (R02971, EC 2.7.1.33). Catalysed by type II pantothenate kinase: 104433528.
* N-((R)-Pantothenoyl)-L-cysteine => (R)-4'-Phosphopantothenoyl-L-cysteine. ATP + N-((R)-Pantothenoyl)-L-cysteine <=> ADP + (R)-4'-Phosphopantothenoyl-L-cysteine (R04391, EC 2.7.1.33). Catalysed by type II pantothenate kinase: 104433528.

[Modules complete in this genome]
* Pyrimidine degradation, uracil => beta-alanine, thymine => 3-aminoisobutanoate (M00046)
